# Protein modification > targeting peptide maturation > endomembrane system > site-1 protease (S1P)

Organism: Oryza sativa ssp. indica
Source: MapMan bin assignment (PLAZA 5.0)

Genes assigned to this bin (1):
- OsR498G0611674900.01

Identifier: 18.11.1.2
Parent bin: Protein modification > targeting peptide maturation > endomembrane system
